miR-141-3p/200a-3p (seed AACACUG)
Monodelphis domestica, TargetScanHuman 8.0

Members: mdo-miR-141-3p UAACACUGUCUGGUAAAGAUGC; mdo-miR-200a-3p UAACACUGUCUGGUAACGAUGU

Method: default predictions from seed matches in 3' UTRs; a lower score predicts stronger repression; sites lie in this species' sequence aligned to the human 3' UTR, and genes are matched by the human symbol

Cumulative weighted context++ score -0.4 or lower (36):
ZFR, LYSMD3, ZCCHC24, LYPLA1, SCHIP1, WTAP, ELAVL2, CANX, YAF2, IQCJ-SCHIP1, TMED9, MAP2K4, CREBRF, KCNN2, TGFB2, YPEL5, EPHA7, MYH10, GSKIP, ANKRD44, RNF11, ZEB1, SLK, ZEB2, BRD3,
LOC100030119, SCD5, ITSN1, DR1, CDK8, RNF145, FOXA1, MNX1, TMEM135, ENTREP2, PHYHIPL

Score from -0.4 to -0.2 (150):
- ABL2 (ABL proto-oncogene 2, non-receptor tyrosine kinase)
- ADD3 (adducin 3)
- ADRB1 (adrenoceptor beta 1)
- AGFG2 (ArfGAP with FG repeats 2)
- APOLD1 (apolipoprotein L domain containing 1)
- ARHGEF18 (Rho/Rac guanine nucleotide exchange factor 18)
- ATP6V0B (ATPase H+ transporting V0 subunit b)
- ATP6V1A (ATPase H+ transporting V1 subunit A)
- ATP6V1C2 (ATPase H+ transporting V1 subunit C2)
- ATXN1 (ataxin 1)
- ATXN7L1 (ataxin 7 like 1)
- B3GNT2 (UDP-GlcNAc:betaGal beta-1,3-N-acetylglucosaminyltransferase 2)
- BHLHE40 (basic helix-loop-helix family member e40)
- BMAL1 (basic helix-loop-helix ARNT like 1)
- BRMS1L (BRMS1 like transcriptional repressor)
- C10orf88
- C16orf87
- CAMSAP1 (calmodulin regulated spectrin associated protein 1)
- CBL (Cbl proto-oncogene)
- CCDC85C (coiled-coil domain containing 85C)
- CDC14A (cell division cycle 14A)
- CDC42EP3 (CDC42 effector protein 3)
- CDV3 (CDV3 homolog)
- CGGBP1 (CGG triplet repeat binding protein 1)
- CHD2 (chromodomain helicase DNA binding protein 2)
- CRLF3 (cytokine receptor like factor 3)
- CRMP1 (collapsin response mediator protein 1)
- CSNK1G1 (casein kinase 1 gamma 1)
- CTBP2 (C-terminal binding protein 2)
- CYP26B1 (cytochrome P450 family 26 subfamily B member 1)
- DCAF8 (DDB1 and CUL4 associated factor 8)
- DCP2 (decapping mRNA 2)
- DCX (doublecortin)
- DEK (DEK proto-oncogene)
- DLC1 (DLC1 Rho GTPase activating protein)
- DNAJC13 (DnaJ heat shock protein family (Hsp40) member C13)
- DSTYK (dual serine/threonine and tyrosine protein kinase)
- E2F3 (E2F transcription factor 3)
- ELL2 (elongation factor for RNA polymerase II 2)
- ELMOD1 (ELMO domain containing 1)
- EPHA2 (EPH receptor A2)
- EPN1 (epsin 1)
- FLJ20373
- FOXC1 (forkhead box C1)
- FOXJ3 (forkhead box J3)
- FSD1L (fibronectin type III and SPRY domain containing 1 like)
- GATA3 (GATA binding protein 3)
- GNPTG (N-acetylglucosamine-1-phosphate transferase subunit gamma)
- GPC2 (glypican 2)
- GPR6 (G protein-coupled receptor 6)
- GPRC5C (G protein-coupled receptor class C group 5 member C)
- GRB2 (growth factor receptor bound protein 2)
- H2AFZ
- HCN1 (hyperpolarization activated cyclic nucleotide gated potassium channel 1)
- HGF (hepatocyte growth factor)
- HIPK3 (homeodomain interacting protein kinase 3)
- HNRNPAB (heterogeneous nuclear ribonucleoprotein A/B)
- IKZF2 (IKAROS family zinc finger 2)
- IRS2 (insulin receptor substrate 2)
- KCNJ2 (potassium inwardly rectifying channel subfamily J member 2)
- KEAP1 (kelch like ECH associated protein 1)
- KHDRBS2 (KH RNA binding domain containing, signal transduction associated 2)
- KHDRBS3 (KH RNA binding domain containing, signal transduction associated 3)
- KIAA0408 (KIAA0408 ortholog)
- KLF12 (KLF transcription factor 12)
- KLHDC10 (kelch domain containing 10)
- LHX1 (LIM homeobox 1)
- LMO3 (LIM domain only 3)
- LOC100010949 (protocadherin-8)
- LUZP6
- MACO1 (macoilin 1)
- MAL2 (mal, T cell differentiation protein 2)
- MAP2K7 (mitogen-activated protein kinase kinase 7)
- MAP7D1 (MAP7 domain containing 1)
- MAPK6 (mitogen-activated protein kinase 6)
- MBNL1 (muscleblind like splicing regulator 1)
- MBNL3 (muscleblind like splicing regulator 3)
- MIMS1 (mitochondrial inner membrane structural 1)
- MN1 (MN1 proto-oncogene, transcriptional regulator)
- MTPN (myotrophin)
- MYBL1 (MYB proto-oncogene like 1)
- MYRIP (myosin VIIA and Rab interacting protein)
- MYT1L (myelin transcription factor 1 like)
- NDFIP2 (Nedd4 family interacting protein 2)
- NIPAL3 (NIPA like domain containing 3)
- NUDT12 (nudix hydrolase 12)
- NXPH2 (neurexophilin 2)
- OLIG3 (oligodendrocyte transcription factor 3)
- OSBPL11 (oxysterol binding protein like 11)
- PAQR9 (progestin and adipoQ receptor family member 9)
- PAX3 (paired box 3)
- PCNX4 (pecanex 4)
- PITX2 (paired like homeodomain 2)
- PLAG1 (PLAG1 zinc finger)
- PPP1R15B (protein phosphatase 1 regulatory subunit 15B)
- PPP2R2A (protein phosphatase 2 regulatory subunit Balpha)
- PRELID2 (PRELI domain containing 2)
- PRKCE (protein kinase C epsilon)
- PSEN1 (presenilin 1)
- PTPRG (protein tyrosine phosphatase receptor type G)
- PTPRK (protein tyrosine phosphatase receptor type K)
- PXK (PX domain containing serine/threonine kinase like)
- RAB38 (RAB38, member RAS oncogene family)
- RAP2C (RAP2C, member of RAS oncogene family)
- RASGEF1A (RasGEF domain family member 1A)
- REEP3 (receptor accessory protein 3)
- RFX1 (regulatory factor X1)
- RFX7 (regulatory factor X7)
- RGS7BP (regulator of G protein signaling 7 binding protein)
- RPGR (retinitis pigmentosa GTPase regulator)
- RSPO3 (R-spondin 3)
- SEMA6A (semaphorin 6A)
- SFPQ (splicing factor proline and glutamine rich)
- SIAH1 (siah E3 ubiquitin protein ligase 1)
- SIRAL1 (SIR2 antiphage like 1)
- SIRT1 (sirtuin 1)
- SLC16A7 (solute carrier family 16 member 7)
- SLC17A6 (solute carrier family 17 member 6)
- SLC25A3 (solute carrier family 25 member 3)
- SLC30A1 (solute carrier family 30 member 1)
- SOBP (sine oculis binding protein homolog)
- SOGA2
- SORD (sorbitol dehydrogenase)
- SPTAN1 (spectrin alpha, non-erythrocytic 1)
- ST3GAL5 (ST3 beta-galactoside alpha-2,3-sialyltransferase 5)
- STX2 (syntaxin 2)
- TBX4 (T-box transcription factor 4)
- TCERG1 (transcription elongation regulator 1)
- TMEM170B (transmembrane protein 170B)
- TNKS2 (tankyrase 2)
- TNRC6B (trinucleotide repeat containing adaptor 6B)
- TNS3 (tensin 3)
- TP53INP1 (tumor protein p53 inducible nuclear protein 1)
- TRA2A (transformer 2 alpha homolog)
- TRAM2 (translocation associated membrane protein 2)
- TRIM23 (tripartite motif containing 23)
- TSC1 (TSC complex subunit 1)
- TSHZ3 (teashirt zinc finger homeobox 3)
- TTBK2 (tau tubulin kinase 2)
- TTLL7 (tubulin tyrosine ligase like 7)
- VDAC3 (voltage dependent anion channel 3)
- VPS26B (VPS26 retromer complex component B)
- YWHAZ (tyrosine 3-monooxygenase/tryptophan 5-monooxygenase activation protein zeta)
- ZBTB16 (zinc finger and BTB domain containing 16)
- ZBTB34 (zinc finger and BTB domain containing 34)
- ZFAND5 (zinc finger AN1-type containing 5)
- ZFP42
- ZMPSTE24 (zinc metallopeptidase STE24)
- ZNF366 (zinc finger protein 366)
- ZNF385D (zinc finger protein 385D)

Score weaker than -0.2, or not scored (354):
ABCE1, ACVR2A, ACVR2B, ADGRL2, AGPS, AKAP11, AKIRIN1, ANK2, ANP32E, APPBP2, ARHGAP23, ARID5B, ATF7IP, ATP1B1, ATP2A2, ATP8A1, ATXN7, AUTS2, BACH2, BAHD1, BAZ2B, BBX, BCL11B, BCL2L11, BICC1,
BLOC1S5, BNC2, BRD4, C18orf25, C1orf35, C20orf194, C3orf14, CACNA2D1, CADM1, CADM2, CAMSAP2, CBX1, CCDC80, CCNL2, CCNT2, CDH10, CDK6, CELF1, CEP170, CEP43, CFAP97, CFL2, CHD9, CHRM3, CLASP2,
CLOCK, CNOT6, CPEB3, CPEB4, CRACD, CSNK1G3, CSNK2A1, CTNND2, CUL3, CXXC4, CYFIP1, DAB1, DACT3, DCUN1D3, DDHD1, DDX5, DIP2B, DOCK4, DONSON, DYNC1LI2, DYRK2, EGLN1, EIF5, ELAVL4, ELF2,
ELK4, ELP1, ERC2, ESRRG, EVX2, EXOC5, FAM168B, FAM8A1, FAT3, FBRS, FBXL19, FBXL20, FBXL5, FNBP1L, FNIP2, FOXA2, FOXJ1, FOXN3, FOXP1, FOXP2, FRMD4A, G3BP2, GAB1, GAD2, GATA6,
GDF6, GIGYF1, GJC1, GLI3, GNB4, GNG7, GPAT4, GPC6, GPHN, GPM6B, GREB1L, GRIN3A, HARBI1, HAS2, HECTD1, HIC2, HIPK1, HIPK2, HMGB1, HMGCR, HPCAL1, HS2ST1, IGF1R, IPO5, IRF2BPL,
JAG1, JMJD1C, KAT6B, KCTD20, KDM2B, KDM3A, KLF6, KLHL3, KMT2A, KMT2C, KPNA3, LDLRAP1, LGALSL, LIFR, LOC100011470, LOC100016648, LOC100018629, LOC107652062, LPIN2, LRATD2, LRRC8A, LSAMP, MAGI2, MAML2, MAP4K4,
MAPRE2, MARCHF1, MARCHF7, MARK1, MBOAT2, MBTD1, MED13L, MEIS2, MIDEAS, MIER3, MINDY3, MMP16, MPPE1, MPPED2, MSANTD4, MSH6, MSL1, MTCL3, MTF2, MTTP, MYO1E, NAA50, NCAM1, NCAN, NCKAP5,
NCOR1, NECAB1, NFASC, NFIA, NFIB, NFYB, NIPBL, NME1, NPC1, NPTX1, NR6A1, NRCAM, NRIP3, NRP1, NRXN1, NSD3, NUCKS1, NUDCD1, NUFIP2, OGFRL1, OLFM1, ONECUT1, OSBPL6, OTUD3, PALM2AKAP2,
PAPLN, PAPPA, PBX1, PCDH17, PCF11, PCGF3, PDCD4, PDS5B, PEX5L, PGRMC2, PHB2, PHF21A, PHLPP1, PITPNB, PLAGL2, PLCB4, PLCXD3, PLEKHA3, PLXDC1, PLXNA4, POU3F2, PPP2CA, PPP2R2B, PPP2R5E, PPP3R1,
PPP3R2, PPP4R2, PPT2, PRDM10, PRKAR1A, PRKD1, PROSER2, PSMD11, PTCH1, PTEN, PTP4A1, PTPRD, QKI, QSER1, RAB10, RAB5A, RAG1, RALGPS1, RANBP9, RAPGEF2, RARB, RASSF8, RBM24, RBM47, RCOR3,
RHEB, RHPN2, RIMS1, RNF170, RNF38, RNF44, RORA, RRP15, RTN4RL1, RYBP, SAMD8, SCAF8, SEC11A, SEPTIN7, SEPTIN8, SERPINC1, SESN2, SETD9, SFXN1, SIK2, SIPA1L2, SIX1, SLAIN2, SLC5A3, SMG7,
SNAP91, SNX27, SON, SORBS2, SOX11, SOX5, SOX6, SP4, SPAG9, SPIRE1, SPOCK2, SPOPL, SPRY4, SRCAP, SRM, STAG1, SUPT6H, SYNCRIP, TACC1, TAF12, TAPT1, TBCEL, TCF12, TCF23, TCF4,
TENM3, TENT5C, TET3, TFAP2A, TFAP2B, TGFBR1, THBS1, THOC2, THRB, TIAM1, TM9SF4, TMEM129, TNIK, TNPO1, TNRC6C, TNS1, TRAPPC8, TREH, TRIM13, TRMU, TULP4, TXNIP, UACA, UBASH3B, UBE2V2,
UBE2Z, UBE3A, ULK2, USF3, VCAN, VKORC1L1, VWC2L, WAPL, WDFY3, WDR82, WWTR1, XKR7, YAP1, YES1, YTHDC1, YY1, YY2, ZBTB18, ZBTB20, ZBTB46, ZDHHC3, ZNF207, ZNF281, ZNF436, ZNF516,
ZNF609, ZNF618, ZNF644, ZNF804B
